EMBL GEMs Desulfovibrio salexigens DSM 2638: Tyrosine metabolism
Organism: Desulfovibrio salexigens DSM 2638
3 reactions and 1 gene.
The model file names no subsystems; reactions are grouped by the subsystem or pathway that their identifiers have in BiGG, VMH, KEGG or MetaCyc, so a group may be only a fragment of its pathway.

- H2O + NAD+ + 2-Hydroxy-5-carboxymethylmuconate-Semialdehyde => 2 H+ + NADH + 5-Carboxymethyl-2-hydroxymuconate in the cytosol. 4 carboxy 2 hydroxymuconate 6 semialdehyde dehydrogenase (EC 1.2.1.60), no gene assigned.
- 5-Carboxymethyl-2-hydroxymuconate => 5-Carboxy-2-oxohept-3-enedioate in the cytosol. 5 carboxymethyl 2 hydroxymuconate delta isomerase (EC 5.3.3.10), no gene assigned.
- 2-Hydroxyhepta-2-4-dienedioate <=> 2-Oxohept-3-ene-1,7-dioate in the cytosol. 2-hydroxyhepta-2,4-diene-1,7-dioate isomerase, encoded by WP_015851146.1.